MapMan bin: Chromatin organisation > histone chaperone activities > FACT histone chaperone complex > component SPT16
Species: Oryza alta
Database: MapMan bin assignment (PLAZA 5.0)
Identifier: 12.2.2.1
Parent bin: Chromatin organisation > histone chaperone activities > FACT histone chaperone complex

Genes assigned to this bin (4):
GWHGAZTO014751 GWHGAZTO028968 GWHGAZTO066342 GWHGAZTO078581
